# ABC transporters - Ptychodera flava
KEGG pathway pfll02010
Organism: Ptychodera flava (Eukaryotes > Animals > other Deuterostomes > Hemichordates)
Genes are placed on KEGG's reference pathway by orthology. The organism may not use every step.
Class: Environmental Information Processing > Membrane transport

Genes
  139137142: phospholipid-transporting ATPase ABCA3-like isoform X1 [K05641]
  139138517: LOW QUALITY PROTEIN: phospholipid-transporting ATPase ABCA1-like [K05641]
  139147643: phospholipid-transporting ATPase ABCA3-like isoform X1 [K05641]
  139114638: ATP-binding cassette sub-family A member 2-like [K05642]
  139138447: phospholipid-transporting ATPase ABCA3-like [K05643]
  139151929: phospholipid-transporting ATPase ABCA3-like isoform X1 [K05643]
  139147642: phospholipid-transporting ATPase ABCA3-like [K05646]
  139151650: cholesterol transporter ABCA5-like isoform X1 [K05648]
  139122435: LOW QUALITY PROTEIN: mitochondrial potassium channel ATP-binding subunit-like [K05655]
  139122487: LOW QUALITY PROTEIN: mitochondrial potassium channel ATP-binding subunit-like [K05655]
  139126639: ABC-type oligopeptide transporter ABCB9-like isoform X1 [K05656]
  139144801: ABC-type oligopeptide transporter ABCB9-like [K05656]
  139149440: ATP-binding cassette sub-family B member 10, mitochondrial-like [K05657]
  139149486: ATP-binding cassette sub-family B member 10, mitochondrial-like [K05657]
  139137357: ATP-dependent translocase ABCB1-like isoform X1 [K05658; EC 7.6.2.2]
  139141836: ATP-dependent translocase ABCB1-like isoform X1 [K05658; EC 7.6.2.2]
  139139885: ATP-binding cassette sub-family B member 6-like [K05661]
  139142619: iron-sulfur clusters transporter ABCB7, mitochondrial-like [K05662]
  139151269: multidrug resistance-associated protein 1-like isoform X1 [K05667]
  139152255: multidrug resistance-associated protein 1-like [K05667]
  139118577: ATP-binding cassette sub-family C member 4-like isoform X1 [K05673]
  139119083: ATP-binding cassette sub-family C member 4-like [K05673]
  139149144: ATP-binding cassette sub-family C member 4-like [K05673]
  139152728: ATP-binding cassette sub-family C member 4-like [K05673]
  139118080: ATP-binding cassette sub-family C member 5-like [K05668]
  139118269: ATP-binding cassette sub-family C member 5-like [K05668]
  139118582: ATP-binding cassette sub-family C member 5-like [K05668]
  139118647: ATP-binding cassette sub-family C member 5-like [K05668]
  139118850: ATP-binding cassette sub-family C member 5-like isoform X1 [K05668]
  139118851: ATP-binding cassette sub-family C member 5-like [K05668]
  139118853: ATP-binding cassette sub-family C member 5-like [K05668]
  139118854: ATP-binding cassette sub-family C member 5-like [K05668]
  139118855: ATP-binding cassette sub-family C member 5-like [K05668]
  139118927: ATP-binding cassette sub-family C member 5-like [K05668]
  139119107: ATP-binding cassette sub-family C member 5-like [K05668]
  139119109: ATP-binding cassette sub-family C member 5-like [K05668]
  139119110: ATP-binding cassette sub-family C member 5-like [K05668]
  139143293: ATP-binding cassette sub-family C member 10-like [K05674]
  139117207: ATP-binding cassette sub-family C member 8-like [K05032]
  139117670: ATP-binding cassette sub-family C member 9-like [K05032]
  139134494: ATP-binding cassette sub-family C member 8-like [K05032]
  139135638: ATP-binding cassette sub-family C member 9-like isoform X1 [K05032]
  139135640: ATP-binding cassette sub-family C member 9-like isoform X1 [K05032]
  139117092: ATP-binding cassette sub-family C member 9-like [K05033]
  139117093: ATP-binding cassette sub-family C member 9-like [K05033]
  139117296: ATP-binding cassette sub-family C member 8-like [K05033]
  139117550: ATP-binding cassette sub-family C member 9-like [K05033]
  139122020: ATP-binding cassette sub-family C member 8-like isoform X1 [K05033]
  139122022: ATP-binding cassette sub-family C member 8-like [K05033]
  139134407: ATP-binding cassette sub-family C member 9-like [K05033]
  139134410: ATP-binding cassette sub-family C member 9-like [K05033]
  139134510: ATP-binding cassette sub-family C member 9-like [K05033]
  139134848: ATP-binding cassette sub-family C member 9-like [K05033]
  139134849: ATP-binding cassette sub-family C member 9-like [K05033]
  139135320: ATP-binding cassette sub-family C member 9-like [K05033]
  139135332: ATP-binding cassette sub-family C member 9-like [K05033]
  139135335: ATP-binding cassette sub-family C member 8-like [K05033]
  139135342: ATP-binding cassette sub-family C member 9-like [K05033]
  139135436: ATP-binding cassette sub-family C member 9-like [K05033]
  139135637: ATP-binding cassette sub-family C member 9-like isoform X1 [K05033]
  139135639: ATP-binding cassette sub-family C member 9-like [K05033]
  139135641: ATP-binding cassette sub-family C member 9-like isoform X1 [K05033]
  139135746: ATP-binding cassette sub-family C member 9-like isoform X1 [K05033]
  139135747: ATP-binding cassette sub-family C member 8-like [K05033]
  139135749: ATP-binding cassette sub-family C member 8-like [K05033]
  139135751: ATP-binding cassette sub-family C member 9-like isoform X1 [K05033]
  139136161: ATP-binding cassette sub-family C member 9-like [K05033]
  139145530: ATP-binding cassette sub-family C member 9-like [K05033]
  139146217: ATP-binding cassette sub-family C member 9-like [K05033]
  139135391: ATP-binding cassette sub-family D member 2-like [K05676; EC 7.6.2.4]
  139138400: ATP-binding cassette sub-family D member 3-like [K05677; EC 7.6.2.4]
  139150044: lysosomal cobalamin transporter ABCD4-like [K05678; EC 7.6.2.8]
  139129995: ATP-binding cassette sub-family G member 4-like isoform X1 [K05679]
  139122741: broad substrate specificity ATP-binding cassette transporter ABCG2-like isoform X1 [K05681]
  139137155: uncharacterized protein [K05681]
  139137156: uncharacterized protein [K05681]
  139137159: uncharacterized protein [K05681]
